Pathway: ABC transporters - Cardiobacterium hominis
KEGG pathway chj02010
Organism: Cardiobacterium hominis (Prokaryotes > Bacteria > other Gammaproteobacteria > Cardiobacterium)
Derived from the reference map by orthology, which does not show that the pathway is active here.
Only part of this genome's gene assignments is listed here.
Class: Environmental Information Processing > Membrane transport

The ATP-binding cassette (ABC) transporters form one of the largest known protein families, and are widespread in bacteria, archaea, and eukaryotes. They couple ATP hydrolysis to active transport of a wide variety of substrates such as ions, sugars, lipids, sterols, peptides, proteins, and drugs. The structure of a prokaryotic ABC transporter usually consists of three components; typically two integral membrane proteins each having six transmembrane segments, two peripheral proteins that bind and hydrolyze ATP, and a periplasmic (or lipoprotein) substrate-binding protein. Many of the genes for the three components form operons as in fact observed in many bacterial and archaeal genomes. On the other hand, in a typical eukaryotic ABC transporter, the membrane spanning protein and the ATP-binding protein are fused, forming a multi-domain protein with the membrane-spanning domain (MSD) and the nucleotide-binding domain (NBD).

[Interactions and regulation (reference wiring, genes placed by orthology)]
* Key: -> activation, -| inhibition, => induced expression, =| repressed expression, --- binding, -+- dissociation, ..> indirect effect, -/- lost interaction, ... state change.
* Sulfate/Thiosulfate is linked to the complex of cysA + cysW_2 + cysW_1 + cysP_1 (relation type not given)
* Orthophosphoric monoester is linked to the complex of phnC + phnE_1/phnE_2 + phnD (relation type not given)
* Lipopolysaccharide is linked to the complex of tagH + NCTC10426_01357 [wzm] (relation type not given)
* 4-Amino-5-hydroxymethyl-2-methylpyrimidine/N-Formyl-4-amino-5-aminomethyl-2-methylpyrimidine is linked to the complex of ssuB_2 + ssuC_2 (relation type not given)
* Thiamine is linked to the complex of thiQ + cysW_3 + thiB (relation type not given)
* Fe3+ is linked to the complex of potA + cysW_4 + NCTC10426_01558 [afuA]/NCTC10426_01559 [afuA] (relation type not given)
* Molybdate is linked to the complex of fbpC + modB + modA (relation type not given)
* L-Cystine is linked to the complex of tcyC + tcyB + NCTC10426_00704 [tcyA]/NCTC10426_00705 [tcyA] (relation type not given)
* L-Amino acid is linked to the complex of artM_2 + yhdY + yecS_3 + peb1A (relation type not given)
* Lipoprotein is linked to the complex of lolD_1 + lolC (relation type not given)
* L-Arginine/L-Ornithine is linked to the complex of hisP/hisQ + hisM + hisJ/argT (relation type not given)
* Lipopolysaccharide is linked to the complex of lptB_3 + lptG + lptF (relation type not given)
* Heme is linked to the complex of ccmA + ccmB + ccmC (relation type not given)
* L-Valine/L-Leucine/L-Isoleucine is linked to the complex of livF + lptB_2 + livH_1 + livH_2 + braC (relation type not given)
* D-Methionine is linked to the complex of metN + metI + metQ (relation type not given)
* Oligopeptide is linked to the complex of gsiA + oppC + oppB + oppA_1/oppA_2/oppA_3 (relation type not given)
* Fe(III)dicitrate is linked to the complex of yusV + fecD_1 (relation type not given)
* Phospholipid is linked to the complex of mlaF + mlaE + mlaC + mlaD + NCTC10426_02300 [mlaB] (relation type not given)
* Fe(III)hydroxamate is linked to the complex of fhuD + fhuB (relation type not given)
* Zinc cation is linked to the complex of znuC + znuB + znuA (relation type not given)
* Fe2+/Manganese is linked to the complex of NCTC10426_01803 [sitB] + mntB_2 + mntB_1 + NCTC10426_01802 [sitA] (relation type not given)
* AI-2/D-Ribose/D-Xylose is linked to the complex of rbsA + rbsC + rbsB_1/rbsB_2 (relation type not given)

[Genes]
* lptB_2 (NCTC10426_01177): Lipopolysaccharide export system ATP-binding protein LptB [K01995]
* livF (NCTC10426_01176): LIV-I protein F [K01996]
* livH_2 (NCTC10426_01179): LIV-I protein H [K01997]
* livH_1 (NCTC10426_01178): LIV-I protein H [K01998]
* braC (NCTC10426_01180): Leucine-, isoleucine-, valine-, threonine-, and alanine-binding protein precursor [K01999]
* potA (NCTC10426_01561): Spermidine\/putrescine import ATP-binding protein PotA [K02010; EC 7.2.2.7]
* cysW_4 (NCTC10426_01560): Sulfate transport system permease protein CysW [K02011]
* NCTC10426_01558: 2-aminoethylphosphonate ABC transporter substrate-binding protein [K02012]
* NCTC10426_01559: 2-aminoethylphosphonate ABC transporter substrate-binding protein [K02012]
* fbpC (NCTC10426_02153): Fe(3+) ions import ATP-binding protein FbpC [K02017; EC 7.3.2.5]
* modB (NCTC10426_02152): Molybdenum transport system permease protein modB [K02018]
* modA (NCTC10426_02154): Molybdate-binding periplasmic protein precursor [K02020]
* phnC (NCTC10426_01681): Phosphate-import ATP-binding protein PhnC [K02041; EC 7.3.2.2]
* phnE_1 (NCTC10426_01682): Phosphate-import permease protein phnE [K02042]
* phnE_2 (NCTC10426_01683): Phosphate-import permease protein phnE [K02042]
* phnD (NCTC10426_01680): Phosphate-import protein phnD precursor [K02044]
* cysA (NCTC10426_00064): Sulfate\/thiosulfate import ATP-binding protein CysA [K02045; EC 7.3.2.3]
* cysW_1 (NCTC10426_00062): Sulfate transport system permease protein CysW [K02046]
* cysW_2 (NCTC10426_00063): Sulfate transport system permease protein CysW [K02047]
* cysP_1 (NCTC10426_00060): Thiosulfate-binding protein precursor [K02048]
* thiQ (NCTC10426_00344): Thiamine import ATP-binding protein ThiQ [K02062; EC 7.6.2.15]
* cysW_3 (NCTC10426_00343): Sulfate transport system permease protein CysW [K02063]
* thiB (NCTC10426_00341): Thiamine-binding periplasmic protein precursor [K02064]
* mlaF (NCTC10426_02304): Probable phospholipid import ATP-binding protein MlaF [K02065]
* mlaE (NCTC10426_02303): Probable phospholipid ABC transporter permease protein mlaE [K02066]
* mlaD (NCTC10426_02302): Probable phospholipid ABC transporter-binding protein mlaD [K02067]
* metN (NCTC10426_00826): Methionine import ATP-binding protein MetN [K02071]
* metI (NCTC10426_00827): D-methionine transport system permease protein metI [K02072]
* metQ (NCTC10426_00828): D-methionine-binding lipoprotein metQ precursor [K02073]
* ccmA (NCTC10426_00459): Cytochrome c biogenesis ATP-binding export protein CcmA [K02193; EC 7.6.2.5]
* ccmB (NCTC10426_01909): Cytochrome c-type biogenesis protein CcmB [K02194]
* ccmC (NCTC10426_00448): Cytochrome c-type biogenesis protein CcmC [K02195]
* NCTC10426_00449: heme exporter protein CcmD [K02196]
* NCTC10426_00704: Probable amino-acid ABC transporter-binding protein HI_1080 precursor [K02424]
* NCTC10426_00705: Probable amino-acid ABC transporter-binding protein HI_1080 precursor [K02424]
* macB_1 (NCTC10426_00553): Macrolide export ATP-binding\/permease protein MacB [K05685; EC 7.6.2.-]
* lptB_3 (NCTC10426_01286): Lipopolysaccharide export system ATP-binding protein LptB [K06861; EC 7.5.2.5]
* lptF (NCTC10426_01248): Lipopolysaccharide export system permease protein lptF [K07091]
* NCTC10426_02300: Predicted NTP binding protein (contains STAS domain) [K07122]
* mlaC (NCTC10426_02301): Probable phospholipid-binding protein mlaC precursor [K07323]
* NCTC10426_01357: ABC-2 type transporter [K09690]
* tagH (NCTC10426_01358): Teichoic acids export ATP-binding protein TagH [K09691; EC 7.5.2.14]
* lolC (NCTC10426_00238): Lipoprotein-releasing system transmembrane protein lolC [K09808]
* lolD_1 (NCTC10426_00237): Lipoprotein-releasing system ATP-binding protein LolD [K09810; EC 7.6.2.-]
* znuA (NCTC10426_00236): High-affinity zinc uptake system protein znuA precursor [K09815]
* znuB (NCTC10426_00183): High-affinity zinc uptake system membrane protein znuB [K09816]
* znuC (NCTC10426_00184): Zinc import ATP-binding protein ZnuC [K09817; EC 7.2.2.20]
* peb1A (NCTC10426_01463): PEB1 [K09969]
* yecS_3 (NCTC10426_01906): Inner membrane amino-acid ABC transporter permease protein yecS [K09970]
* yhdY (NCTC10426_01907): Inner membrane amino-acid ABC transporter permease protein yhdY [K09971]
* artM_2 (NCTC10426_01908): Arginine transport ATP-binding protein ArtM [K09972; EC 7.4.2.1]
* tcyB (NCTC10426_00706): L-cystine transport system permease protein tcyB [K10009]
* tcyC (NCTC10426_00707): L-cystine import ATP-binding protein TcyC [K10010; EC 7.4.2.1]
* hisJ (NCTC10426_01648): Histidine-binding periplasmic protein precursor [K10022]
* argT (NCTC10426_01649): Lysine-arginine-ornithine-binding periplasmic protein precursor [K10022]
* hisM (NCTC10426_01651): Histidine transport system permease protein hisM [K10023]
* hisP (NCTC10426_01647): Histidine transport ATP-binding protein HisP [K10025; EC 7.4.2.1]
* hisQ (NCTC10426_01650): Histidine transport system permease protein hisQ [K10025; EC 7.4.2.1]
* rbsB_1 (NCTC10426_01550): D-ribose-binding periplasmic protein precursor [K10439]
* rbsB_2 (NCTC10426_01808): D-ribose-binding periplasmic protein precursor [K10439]
* rbsC (NCTC10426_01810): Ribose transport system permease protein rbsC [K10440]
* rbsA (NCTC10426_01809): Ribose import ATP-binding protein RbsA [K10441; EC 7.5.2.7]
* gsiA (NCTC10426_02373): Glutathione import ATP-binding protein GsiA [K10823, K15583]
* apxIB_2 (NCTC10426_01047): RTX-I toxin determinant B [K11004]
* msbA (NCTC10426_00471): Lipid A export ATP-binding\/permease protein MsbA [K11085; EC 7.5.2.6]
* NCTC10426_01802: Uncharacterized periplasmic iron-binding protein HI_0362 precursor [K11604]
* mntB_1 (NCTC10426_01804): Manganese transport system membrane protein mntB [K11605]
* mntB_2 (NCTC10426_01805): Manganese transport system membrane protein mntB [K11606]
* NCTC10426_01803: Uncharacterized ABC transporter ATP-binding protein HI_1470 [K11607]
* lptG (NCTC10426_01247): Lipopolysaccharide export system permease protein lptG [K11720]
* apxIB_3 (NCTC10426_01188): RTX-I toxin determinant B [K12541]
* apxIB_1 (NCTC10426_00480): RTX-I toxin determinant B [K13409]
* apxIB_4 (NCTC10426_02457): RTX-I toxin determinant B [K13409]
* NCTC10426_00215: Putative multidrug export ATP-binding\/permease protein SAV1866 [K14699; EC 7.-.-.-]
* oppA_1 (NCTC10426_01873): Periplasmic oligopeptide-binding protein precursor [K15580]
* oppA_2 (NCTC10426_01874): Periplasmic oligopeptide-binding protein precursor [K15580]
* oppA_3 (NCTC10426_02376): Periplasmic oligopeptide-binding protein precursor [K15580]
* oppB (NCTC10426_02375): Oligopeptide transport system permease protein oppB [K15581]
* oppC (NCTC10426_02374): Oligopeptide transport system permease protein oppC [K15582]
* ssuC_2 (NCTC10426_01881): Putative aliphatic sulfonates transport permease protein ssuC [K15599]
* ssuB_2 (NCTC10426_01880): Aliphatic sulfonates import ATP-binding protein SsuB [K15600]
* NCTC10426_00054: Putative multidrug export ATP-binding\/permease protein SAV1866 [K18893]
* ybhF_2 (NCTC10426_01366): Uncharacterized ABC transporter ATP-binding protein YbhF [K19340]
* NCTC10426_01368: ABC-type transport system involved in multi-copper enzyme maturation, permease component [K19341]
* fecD_1 (NCTC10426_00176): Iron(III) dicitrate transport system permease protein fecD [K23182]
* yusV (NCTC10426_00175): Probable siderophore transport system ATP-binding protein YusV [K23184; EC 7.2.2.18]
* fhuD (NCTC10426_02427): Iron(III)-hydroxamate-binding protein fhuD [K23227]
* fhuB (NCTC10426_02426): Iron(III)-hydroxamate import system permease protein fhuB [K23228]
